DUMP biosynthesis in Rhodoplanes elegans

Class: Pyrimidine metabolism. Proteins placed by automatic annotation (unreviewed entries).

Sub-pathway: dUMP from dCTP (dUTP route)
Step 2 of 2: dUTP diphosphatase (EC 3.6.1.23). Genes: dut (CH338_13575, A0A327KI91)
  dUTP + H2O = dUMP + diphosphate + H(+) [RHEA:10248]
